Homologous recombination - Halorientalis sp. IM1011
KEGG pathway hali03440
Organism: Halorientalis sp. IM1011 (Prokaryotes > Archaea > Methanobacteriota > Halorientalis)
Derived from the reference map by orthology, which does not show that the pathway is active here.
Class: Genetic Information Processing > Replication and repair

Genes:
* BV210_09010: recombinase RecJ [K07462; EC 3.1.-.-]
* BV210_06990: replication factor A [K07466]
